Organism: Chitinophaga eiseniae. Proteins placed by automatic annotation (unreviewed entries).

Sub-pathway: UDP from UMP (UMPK route)
Step 1 of 1: UMP kinase (EC 2.7.4.22). Genes: pyrH (SAMN04488128_1021358, A0A1T4RPU7), pyrH (HGH91_09220, A0A847SID0)
  UMP + ATP = UDP + ADP [RHEA:24400]

Sub-pathway: CTP from UDP
Step 2 of 2: CTP synthase (glutamine hydrolyzing) (EC 6.3.4.2). Genes: pyrG (SAMN04488128_10525, A0A1T4TH72)
  UTP + L-glutamine + ATP + H2O = CTP + L-glutamate + ADP + phosphate + 2 H(+) [RHEA:26426]
  L-glutamine + H2O = L-glutamate + NH4(+) [RHEA:15889]
  UTP + NH4(+) + ATP = CTP + ADP + phosphate + 2 H(+) [RHEA:16597]
Step 2 of 2: CTP synthase (glutamine hydrolyzing) (EC 6.3.4.2). Genes: pyrG (HGH91_15660, A0A847SA06)
  UTP + L-glutamine + ATP + H2O = CTP + L-glutamate + ADP + phosphate + 2 H(+) [RHEA:26426]
  UTP + NH4(+) + ATP = CTP + ADP + phosphate + 2 H(+) [RHEA:16597]
  L-glutamine + H2O = L-glutamate + NH4(+) [RHEA:15889]

Pathway: CTP biosynthesis via de novo pathway (pyrimidine metabolism) in Chitinophaga eiseniae.
